# Photosynthesis > photophosphorylation > ATP synthase complex > peripheral CF1 subcomplex > subunit gamma

Organism: Zea mays
Source: MapMan bin assignment (MapMan store resource 537)

Genes assigned to this bin (2):
- LOC100284505 (ATP synthase chloroplast subunit2)
- LOC103649250 (ATP synthase subunit gamma, chloroplastic-like)

Identifier: 1.1.9.2.3
Parent bin: Photosynthesis > photophosphorylation > ATP synthase complex > peripheral CF1 subcomplex
